Organism: Flagellimonas lutaonensis. Proteins placed by automatic annotation (unreviewed entries).

Member: tRNA (guanine(46)-N(7))-methyltransferase (EC 2.1.1.33). Genes: trmB (VC82_1064, A0A0D5YR03)
  guanosine(46) in tRNA + S-adenosyl-L-methionine = N(7)-methylguanosine(46) in tRNA + S-adenosyl-L-homocysteine [RHEA:42708]

Pathway: N(7)-methylguanine-tRNA biosynthesis (trna modification) in Flagellimonas lutaonensis.
